A KEGG organism pathway
Organism: Zophobihabitans entericus (Prokaryotes > Bacteria > other Gammaproteobacteria > Zophobihabitans)
The steps and any description are KEGG's general ones. This genome's genes are matched to them by orthology.

Genes
- rppH (IPMB12_02550): RNA pyrophosphohydrolase [K08311; EC 3.6.1.-]
- rne (IPMB12_03600): ribonuclease E [K08300; EC 3.1.26.12]
- rhlB (IPMB12_05060): ATP-dependent RNA helicase RhlB [K03732; EC 5.6.2.7]
- eno (IPMB12_07730): phosphopyruvate hydratase [K01689; EC 4.2.1.11]
- pnp (IPMB12_07285): polyribonucleotide nucleotidyltransferase [K00962; EC 2.7.7.8]
- rhlE (IPMB12_10050): ATP-dependent RNA helicase RhlE [K11927; EC 5.6.2.7]
- rnr (IPMB12_02445): ribonuclease R [K12573; EC 3.1.13.1]
- IPMB12_07295: DEAD/DEAH family ATP-dependent RNA helicase [K05592; EC 5.6.2.7]
- recQ (IPMB12_06075): DNA helicase RecQ [K03654; EC 5.6.2.4]
- rho (IPMB12_05070): transcription termination factor Rho [K03628]
- pfkA (IPMB12_00490): 6-phosphofructokinase [K00850; EC 2.7.1.11]
- dnaK (IPMB12_01655): molecular chaperone DnaK [K04043]
- groL (IPMB12_01860): chaperonin GroEL [K04077; EC 5.6.1.7]
- hfq (IPMB12_01725): RNA chaperone Hfq [K03666]
- ppk1 (IPMB12_10600): polyphosphate kinase 1 [K00937; EC 2.7.4.1]
- pcnB (IPMB12_08175): polynucleotide adenylyltransferase PcnB [K00970; EC 2.7.7.19]

Name of this pathway: RNA degradation - Zophobihabitans entericus
KEGG pathway orb03018
Class: Genetic Information Processing > Folding, sorting and degradation

The correct processing, quality control and turnover of cellular RNA molecules are critical to many aspects in the expression of genetic information. In eukaryotes, two major pathways of mRNA decay exist and both pathways are initiated by poly(A) shortening of the mRNA. In the 5' to 3' pathway, this is followed by decapping which then permits the 5' to 3' exonucleolytic degradation of transcripts. In the 3' to 5' pathway, the exosome, a large multisubunit complex, plays a key role. The exosome exists in archaeal cells, too. In bacteria, endoribonuclease E, a key enzyme involved in RNA decay and processing, organizes a protein complex called degradosome. RNase E or R interacts with the phosphate-dependent exoribonuclease polynucleotide phosphorylase, DEAD-box helicases, and additional factors in the RNA-degrading complex.
